Clusters of the STRING functional association network
Organism: Ixodes scapularis
Each line gives the genes, then the name.

B7P0P3_IXOSC, B7P1D1_IXOSC, B7P603_IXOSC, B7P9Q9_IXOSC, B7PC52_IXOSC, B7PE51_IXOSC, B7PE69_IXOSC, B7PF78_IXOSC, B7PIF6_IXOSC, B7PM35_IXOSC, B7PMX3_IXOSC, B7PNN7_IXOSC, LIS1_IXOSC, B7PVR0_IXOSC, B7PZG5_IXOSC, B7PZG6_IXOSC, B7Q3J2_IXOSC, B7Q3M4_IXOSC, B7Q3M5_IXOSC, B7Q3X5_IXOSC, B7Q3X6_IXOSC, B7Q8K8_IXOSC, B7QDE4_IXOSC, B7QFQ3_IXOSC, B7QGM4_IXOSC, B7QGT9_IXOSC -> Ether lipid metabolism, and GMC oxidoreductase
B7P1D1_IXOSC, B7P9Q9_IXOSC, B7PE51_IXOSC, B7PE69_IXOSC, B7PF78_IXOSC, B7PIF6_IXOSC, B7PM35_IXOSC, B7PMX3_IXOSC, B7Q3J2_IXOSC, B7QDE4_IXOSC, B7QFQ3_IXOSC -> Mixed, incl. Phospholipase D. Active site motifs., and Phosphatidylcholine biosynthetic process
B7P9Q9_IXOSC, B7PE51_IXOSC, B7PF78_IXOSC, B7PIF6_IXOSC, B7PM35_IXOSC -> Phospholipase D. Active site motifs., and 1-acylglycerophosphocholine O-acyltransferase activity
B7P0P3_IXOSC, B7P603_IXOSC, B7PC52_IXOSC, B7PNN7_IXOSC, LIS1_IXOSC, B7PVR0_IXOSC, B7PZG5_IXOSC, B7PZG6_IXOSC, B7Q3M4_IXOSC, B7Q8K8_IXOSC, B7QGT9_IXOSC -> Ether lipid metabolism
B7P0P3_IXOSC, B7PVR0_IXOSC, B7PZG5_IXOSC, B7Q8K8_IXOSC, B7QGT9_IXOSC -> Phospholipase A2, histidine active site, and Retromer complex binding
B7P4F8_IXOSC, B7P659_IXOSC, B7PG26_IXOSC, B7PQU0_IXOSC, B7PTD6_IXOSC -> Phosphatidate (PA) phosphatase-related, and Phospholipase D. Active site motifs.
B7P4X8_IXOSC, B7P6C6_IXOSC, B7P7L0_IXOSC, B7P9J6_IXOSC, B7PBC1_IXOSC, B7PCH8_IXOSC, B7PFT1_IXOSC, B7PG19_IXOSC, B7PIM1_IXOSC, B7PJU9_IXOSC, B7PKK9_IXOSC, B7PSE1_IXOSC, B7PSK7_IXOSC, B7PSP8_IXOSC, B7PTD3_IXOSC, B7PUQ4_IXOSC, B7Q0E5_IXOSC, B7Q3A9_IXOSC, B7QAW4_IXOSC, B7QF50_IXOSC, B7QFN8_IXOSC, B7QFN9_IXOSC, B7QH75_IXOSC, B7QIM6_IXOSC, B7QL98_IXOSC, B7QL99_IXOSC -> Mixed, incl. Inositol monophosphatase-like, and Phosphatidylethanolamine biosynthetic process
B7P4X8_IXOSC, B7P6C6_IXOSC, B7P9J6_IXOSC, B7PBC1_IXOSC, B7PCH8_IXOSC, B7PG19_IXOSC, B7PJU9_IXOSC, B7PKK9_IXOSC, B7PSE1_IXOSC, B7PTD3_IXOSC, B7PUQ4_IXOSC, B7Q0E5_IXOSC, B7Q3A9_IXOSC, B7QAW4_IXOSC, B7QF50_IXOSC, B7QFN8_IXOSC, B7QFN9_IXOSC, B7QIM6_IXOSC -> Mixed, incl. Inositol monophosphatase-like, and Synthesis of PG
B7P4X8_IXOSC, B7PBC1_IXOSC, B7PCH8_IXOSC, B7PG19_IXOSC, B7PJU9_IXOSC, B7PTD3_IXOSC, B7Q3A9_IXOSC -> Inositol monophosphatase-like, and Polynucleotide phosphatase activity
B7P9J6_IXOSC, B7PUQ4_IXOSC, B7Q0E5_IXOSC, B7QF50_IXOSC, B7QFN8_IXOSC -> Cardiolipin metabolic process, and Synthesis of PI
B7P502_IXOSC, B7P9S2_IXOSC, B7PEL1_IXOSC, B7PHX8_IXOSC, B7PJY4_IXOSC, B7PL67_IXOSC, B7PRL0_IXOSC, B7PTR5_IXOSC, B7Q0J4_IXOSC, B7Q141_IXOSC, B7QCE6_IXOSC, B7QLZ1_IXOSC -> Mixed, incl. DEAD/DEAH box helicase, and ATP-dependent RNA helicase DEAD-box, conserved site
B7P7L0_IXOSC, B7PFT1_IXOSC, B7PSK7_IXOSC, B7QH75_IXOSC, B7QL99_IXOSC -> Synthesis of PE
B7P0R9_IXOSC, B7P2W4_IXOSC, B7P360_IXOSC, B7P4S8_IXOSC, B7P5G2_IXOSC, B7P660_IXOSC, B7P6V1_IXOSC, B7P9X0_IXOSC, B7PA06_IXOSC, B7PA07_IXOSC, B7PAS9_IXOSC, B7PBT7_IXOSC, B7PCY7_IXOSC, B7PF33_IXOSC, B7PF84_IXOSC, B7PFS6_IXOSC, B7PHM2_IXOSC, B7PHW5_IXOSC, B7PIF5_IXOSC, B7PJA8_IXOSC, B7PJI5_IXOSC, B7PKN6_IXOSC, B7PLJ6_IXOSC, B7PME2_IXOSC, B7PMS4_IXOSC, B7PNG8_IXOSC, B7PQR9_IXOSC, B7PQS9_IXOSC, B7PSP9_IXOSC, B7PTD9_IXOSC, B7PW48_IXOSC, B7PX31_IXOSC, B7PX32_IXOSC, B7PX36_IXOSC, B7PX61_IXOSC, B7Q0I4_IXOSC, B7Q0Y0_IXOSC, B7Q2T2_IXOSC, B7Q367_IXOSC, B7Q3E3_IXOSC, B7Q495_IXOSC, B7Q5N7_IXOSC, B7Q6A9_IXOSC, B7Q6K4_IXOSC, B7Q6K5_IXOSC, B7Q6K6_IXOSC, B7Q6K7_IXOSC, B7Q793_IXOSC, B7Q8T6_IXOSC, B7Q9G3_IXOSC, B7QAH1_IXOSC, B7QBS8_IXOSC, B7QC23_IXOSC, B7QEG8_IXOSC, B7QHD3_IXOSC, B7QI79_IXOSC, B7QK21_IXOSC, B7QK64_IXOSC, B7QKF6_IXOSC, B7QMB1_IXOSC -> Mixed, incl. O-acyltransferase activity, and Glycerolipid metabolism
B7P0R9_IXOSC, B7P360_IXOSC, B7P4S8_IXOSC, B7P5G2_IXOSC, B7P660_IXOSC, B7P6V1_IXOSC, B7P9X0_IXOSC, B7PAS9_IXOSC, B7PBT7_IXOSC, B7PCY7_IXOSC, B7PF33_IXOSC, B7PF84_IXOSC, B7PFS6_IXOSC, B7PHM2_IXOSC, B7PHW5_IXOSC, B7PIF5_IXOSC, B7PJA8_IXOSC, B7PJI5_IXOSC, B7PKN6_IXOSC, B7PLJ6_IXOSC, B7PME2_IXOSC, B7PMS4_IXOSC, B7PNG8_IXOSC, B7PSP9_IXOSC, B7PTD9_IXOSC, B7PW48_IXOSC, B7PX31_IXOSC, B7PX32_IXOSC, B7PX36_IXOSC, B7PX61_IXOSC, B7Q0I4_IXOSC, B7Q0Y0_IXOSC, B7Q2T2_IXOSC, B7Q3E3_IXOSC, B7Q5N7_IXOSC, B7Q6A9_IXOSC, B7Q6K4_IXOSC, B7Q6K5_IXOSC, B7Q6K6_IXOSC, B7Q6K7_IXOSC, B7Q793_IXOSC, B7Q9G3_IXOSC, B7QAH1_IXOSC, B7QBS8_IXOSC, B7QC23_IXOSC, B7QEG8_IXOSC, B7QI79_IXOSC, B7QK21_IXOSC, B7QK64_IXOSC, B7QKF6_IXOSC, B7QMB1_IXOSC -> Mixed, incl. O-acyltransferase activity, and Acyl-CoA desaturase
B7P360_IXOSC, B7P4S8_IXOSC, B7P5G2_IXOSC, B7P660_IXOSC, B7P6V1_IXOSC, B7P9X0_IXOSC, B7PAS9_IXOSC, B7PBT7_IXOSC, B7PCY7_IXOSC, B7PF33_IXOSC, B7PF84_IXOSC, B7PFS6_IXOSC, B7PHM2_IXOSC, B7PIF5_IXOSC, B7PJA8_IXOSC, B7PJI5_IXOSC, B7PLJ6_IXOSC, B7PME2_IXOSC, B7PMS4_IXOSC, B7PNG8_IXOSC, B7PSP9_IXOSC, B7PTD9_IXOSC, B7PW48_IXOSC, B7PX31_IXOSC, B7PX32_IXOSC, B7PX36_IXOSC, B7PX61_IXOSC, B7Q0I4_IXOSC, B7Q0Y0_IXOSC, B7Q5N7_IXOSC, B7Q6K4_IXOSC, B7Q6K5_IXOSC, B7Q6K6_IXOSC, B7Q6K7_IXOSC, B7Q793_IXOSC, B7QAH1_IXOSC, B7QBS8_IXOSC, B7QC23_IXOSC, B7QEG8_IXOSC, B7QI79_IXOSC, B7QK21_IXOSC, B7QK64_IXOSC, B7QMB1_IXOSC -> Mixed, incl. O-acyltransferase activity, and Acyl-CoA desaturase
B7P4S8_IXOSC, B7P5G2_IXOSC, B7P660_IXOSC, B7P6V1_IXOSC, B7P9X0_IXOSC, B7PAS9_IXOSC, B7PBT7_IXOSC, B7PCY7_IXOSC, B7PF33_IXOSC, B7PF84_IXOSC, B7PFS6_IXOSC, B7PIF5_IXOSC, B7PJA8_IXOSC, B7PLJ6_IXOSC, B7PME2_IXOSC, B7PMS4_IXOSC, B7PSP9_IXOSC, B7PTD9_IXOSC, B7PW48_IXOSC, B7Q0I4_IXOSC, B7Q0Y0_IXOSC, B7Q6K4_IXOSC, B7Q6K5_IXOSC, B7Q6K6_IXOSC, B7Q6K7_IXOSC, B7Q793_IXOSC, B7QBS8_IXOSC, B7QC23_IXOSC, B7QEG8_IXOSC, B7QK21_IXOSC -> Mixed, incl. Glycerolipid metabolism, and Acyl-CoA desaturase
B7P5G2_IXOSC, B7P660_IXOSC, B7PBT7_IXOSC, B7PCY7_IXOSC, B7PF33_IXOSC, B7PIF5_IXOSC, B7PLJ6_IXOSC, B7PME2_IXOSC, B7PMS4_IXOSC, B7PW48_IXOSC, B7Q6K4_IXOSC, B7Q6K5_IXOSC, B7Q6K7_IXOSC, B7Q793_IXOSC, B7QC23_IXOSC, B7QEG8_IXOSC, B7QK21_IXOSC -> Mixed, incl. Phospholipid/glycerol acyltransferase, and Acyl-CoA desaturase
B7P502_IXOSC, B7PJY4_IXOSC, B7Q0J4_IXOSC, B7Q141_IXOSC, B7QCE6_IXOSC -> Mixed, incl. CBF/Mak21 family, and DEAD/DEAH box helicase
B7P660_IXOSC, B7PBT7_IXOSC, B7PCY7_IXOSC, B7PF33_IXOSC, B7PIF5_IXOSC, B7PLJ6_IXOSC, B7PME2_IXOSC, B7PW48_IXOSC, B7Q793_IXOSC, B7QC23_IXOSC, B7QEG8_IXOSC, B7QK21_IXOSC -> Phospholipid/glycerol acyltransferase, and Acyl chain remodelling of PS
B7P660_IXOSC, B7PBT7_IXOSC, B7PCY7_IXOSC, B7PF33_IXOSC, B7PIF5_IXOSC, B7PLJ6_IXOSC -> Phosphate acyltransferases, and glycerol-3-phosphate dehydrogenase complex
B7P4S8_IXOSC, B7P6V1_IXOSC, B7P9X0_IXOSC, B7PAS9_IXOSC, B7PF84_IXOSC, B7PFS6_IXOSC, B7PJA8_IXOSC, B7PSP9_IXOSC, B7Q0I4_IXOSC, B7Q0Y0_IXOSC, B7QBS8_IXOSC -> palmitoyl-CoA ligase activity, and Glycerolipid metabolism
B7PAS9_IXOSC, B7PF84_IXOSC, B7PFS6_IXOSC, B7PSP9_IXOSC, B7Q0Y0_IXOSC, B7QBS8_IXOSC -> Triglyceride catabolic process, and Alpha/beta hydrolase family
B7P4S8_IXOSC, B7P6V1_IXOSC, B7P9X0_IXOSC, B7PJA8_IXOSC, B7Q0I4_IXOSC -> palmitoyl-CoA ligase activity, and Positive regulation of circadian sleep/wake cycle, sleep
B7P360_IXOSC, B7PHM2_IXOSC, B7PJI5_IXOSC, B7PNG8_IXOSC, B7PX31_IXOSC, B7PX36_IXOSC, B7PX61_IXOSC, B7Q5N7_IXOSC, B7QI79_IXOSC, B7QK64_IXOSC, B7QMB1_IXOSC -> Diacylglycerol acyltransferase, and Diacylglycerol O-acyltransferase activity
B7P360_IXOSC, B7PJI5_IXOSC, B7QI79_IXOSC, B7QK64_IXOSC, B7QMB1_IXOSC -> Diacylglycerol acyltransferase
B7P0R9_IXOSC, B7PHW5_IXOSC, B7PKN6_IXOSC, B7Q3E3_IXOSC, B7Q6A9_IXOSC -> Plasmalogen biosynthesis, and Polysaccharide biosynthesis protein
B7P2W4_IXOSC, B7PQR9_IXOSC, B7PQS9_IXOSC, B7Q367_IXOSC, B7Q495_IXOSC, B7QHD3_IXOSC -> Depolymerisation of the Nuclear Lamina, and DDHD domain
B7P2M8_IXOSC, B7P8I0_IXOSC, B7PCL7_IXOSC, B7PCP0_IXOSC, B7PEJ2_IXOSC, B7PEJ3_IXOSC, B7PEL4_IXOSC, B7PFQ1_IXOSC, B7PHK6_IXOSC, B7PK21_IXOSC, B7PK39_IXOSC, B7PLM8_IXOSC, B7PMH4_IXOSC, B7PNW7_IXOSC, B7PPN4_IXOSC, B7PRJ9_IXOSC, B7PT43_IXOSC, B7PTI0_IXOSC, B7PYF2_IXOSC, B7PYU9_IXOSC, B7Q0T3_IXOSC, B7Q0T7_IXOSC, B7Q3N1_IXOSC, B7Q6A4_IXOSC, B7Q8J7_IXOSC, B7Q908_IXOSC, B7QAB6_IXOSC, B7QAB7_IXOSC, B7QCL0_IXOSC, B7QHG5_IXOSC, B7QI51_IXOSC, B7QK95_IXOSC, B7QN43_IXOSC, B7QNR9_IXOSC -> Sphingolipid metabolism, and Sphingomyelin metabolic process
B7P2M8_IXOSC, B7PCL7_IXOSC, B7PCP0_IXOSC, B7PEJ2_IXOSC, B7PEJ3_IXOSC, B7PEL4_IXOSC, B7PFQ1_IXOSC, B7PHK6_IXOSC, B7PK21_IXOSC, B7PLM8_IXOSC, B7PMH4_IXOSC, B7PNW7_IXOSC, B7PPN4_IXOSC, B7PRJ9_IXOSC, B7PT43_IXOSC, B7PYF2_IXOSC, B7PYU9_IXOSC, B7Q0T7_IXOSC, B7Q3N1_IXOSC, B7Q6A4_IXOSC, B7Q8J7_IXOSC, B7Q908_IXOSC, B7QAB6_IXOSC, B7QAB7_IXOSC, B7QHG5_IXOSC, B7QI51_IXOSC, B7QN43_IXOSC, B7QNR9_IXOSC -> Sphingolipid metabolism
B7P2M8_IXOSC, B7PCL7_IXOSC, B7PEJ2_IXOSC, B7PEJ3_IXOSC, B7PFQ1_IXOSC, B7PHK6_IXOSC, B7PK21_IXOSC, B7PMH4_IXOSC, B7PNW7_IXOSC, B7PPN4_IXOSC, B7PRJ9_IXOSC, B7PT43_IXOSC, B7PYF2_IXOSC, B7PYU9_IXOSC, B7Q0T7_IXOSC, B7Q8J7_IXOSC, B7Q908_IXOSC, B7QAB7_IXOSC, B7QHG5_IXOSC, B7QN43_IXOSC -> Sphingolipid metabolism
B7P2M8_IXOSC, B7PCL7_IXOSC, B7PEJ2_IXOSC, B7PEJ3_IXOSC, B7PFQ1_IXOSC, B7PT43_IXOSC, B7PYF2_IXOSC, B7PYU9_IXOSC, B7Q0T7_IXOSC, B7Q8J7_IXOSC, B7QHG5_IXOSC, B7QN43_IXOSC -> Sphingolipid metabolism
B7P2M8_IXOSC, B7PCL7_IXOSC, B7PYF2_IXOSC, B7PYU9_IXOSC, B7Q8J7_IXOSC, B7QHG5_IXOSC, B7QN43_IXOSC -> Mixed, incl. N-acylsphingosine amidohydrolase activity, and PAP2 superfamily C-terminal
B7PCP0_IXOSC, B7PEL4_IXOSC, B7PLM8_IXOSC, B7Q3N1_IXOSC, B7Q6A4_IXOSC, B7QI51_IXOSC -> Palmitoyltransferase complex, and 3-keto-sphinganine metabolic process
B7P3V1_IXOSC, B7P441_IXOSC, B7P563_IXOSC, B7PB43_IXOSC, B7PL17_IXOSC, B7PL65_IXOSC, B7PNL7_IXOSC, B7PNT8_IXOSC, B7PNX8_IXOSC, B7PQA7_IXOSC, B7PTF5_IXOSC, B7PWB8_IXOSC, B7PXG1_IXOSC, B7PY97_IXOSC, B7Q0L2_IXOSC, B7Q0M7_IXOSC, B7QA78_IXOSC, B7QC45_IXOSC, B7QCC3_IXOSC, B7QG37_IXOSC, B7QII8_IXOSC, B7QIP8_IXOSC, B7QJH1_IXOSC -> Mixed, incl. Palmitoyl hydrolase activity, and Thioesterase superfamily
B7P441_IXOSC, B7PL17_IXOSC, B7PNL7_IXOSC, B7PNT8_IXOSC, B7PNX8_IXOSC, B7PQA7_IXOSC, B7PWB8_IXOSC, B7PXG1_IXOSC, B7Q0L2_IXOSC, B7QCC3_IXOSC, B7QII8_IXOSC, B7QJH1_IXOSC -> Mixed, incl. Palmitoyl hydrolase activity, and Thioesterase superfamily
B7P441_IXOSC, B7PNT8_IXOSC, B7PXG1_IXOSC, B7Q0L2_IXOSC, B7QCC3_IXOSC -> Palmitoyl hydrolase activity
B7P7L2_IXOSC, B7PQN7_IXOSC, B7PZJ4_IXOSC, B7Q827_IXOSC, B7QB93_IXOSC -> Mixed, incl. Krr1, KH1 domain, and rRNA-processing protein Fcf1/Utp23
B7P3V1_IXOSC, B7PB43_IXOSC, B7PTF5_IXOSC, B7Q0M7_IXOSC, B7QG37_IXOSC -> Mixed, incl. Mon1-Ccz1 complex, and HAD-hyrolase-like
B7P1K5_IXOSC, B7P1T7_IXOSC, B7P402_IXOSC, B7P4J4_IXOSC, B7P5V0_IXOSC, B7P661_IXOSC, B7P688_IXOSC, B7P6W7_IXOSC, B7P7K0_IXOSC, B7P821_IXOSC, B7P8A1_IXOSC, B7P8Z0_IXOSC, B7P9Q1_IXOSC, B7PA56_IXOSC, B7PEV2_IXOSC, B7PF27_IXOSC, B7PF38_IXOSC, B7PHI5_IXOSC, B7PHI6_IXOSC, B7PHM6_IXOSC, B7PI58_IXOSC, B7PIT7_IXOSC, B7PKD0_IXOSC, B7PKG4_IXOSC, B7PNZ1_IXOSC, B7PPE8_IXOSC, B7PQK4_IXOSC, B7PRE2_IXOSC, B7PS05_IXOSC, B7PSX5_IXOSC, B7PSX6_IXOSC, B7PSX7_IXOSC, B7PTJ7_IXOSC, B7PTW5_IXOSC, B7PU51_IXOSC, B7PXN9_IXOSC, B7PXR8_IXOSC, B7PXS6_IXOSC, B7Q0Y1_IXOSC, B7Q215_IXOSC, B7Q347_IXOSC, B7Q3F9_IXOSC, B7Q5D3_IXOSC, B7Q5M4_IXOSC, B7Q7H4_IXOSC, B7Q7Z6_IXOSC, B7Q8Z3_IXOSC, B7QAR5_IXOSC, B7QBX2_IXOSC, B7QDQ9_IXOSC, B7QE37_IXOSC, B7QF56_IXOSC, B7QF59_IXOSC, B7QIT6_IXOSC, B7QKI6_IXOSC, B7QKL5_IXOSC -> Mixed, incl. Quinone biosynthetic process, and Terpenoid backbone biosynthesis
B7P1K5_IXOSC, B7P1T7_IXOSC, B7P402_IXOSC, B7P5V0_IXOSC, B7P661_IXOSC, B7P7K0_IXOSC, B7P821_IXOSC, B7P8Z0_IXOSC, B7P9Q1_IXOSC, B7PA56_IXOSC, B7PF27_IXOSC, B7PF38_IXOSC, B7PHI5_IXOSC, B7PHI6_IXOSC, B7PHM6_IXOSC, B7PI58_IXOSC, B7PIT7_IXOSC, B7PKD0_IXOSC, B7PKG4_IXOSC, B7PNZ1_IXOSC, B7PPE8_IXOSC, B7PQK4_IXOSC, B7PRE2_IXOSC, B7PS05_IXOSC, B7PSX5_IXOSC, B7PSX6_IXOSC, B7PSX7_IXOSC, B7PTJ7_IXOSC, B7PXR8_IXOSC, B7Q0Y1_IXOSC, B7Q215_IXOSC, B7Q347_IXOSC, B7Q5M4_IXOSC, B7Q7Z6_IXOSC, B7Q8Z3_IXOSC, B7QBX2_IXOSC, B7QDQ9_IXOSC, B7QE37_IXOSC, B7QF59_IXOSC, B7QIT6_IXOSC -> Prenyltransferase activity, and FMN-dependent dehydrogenase
